KBase model GCF_000019485.1: Exchange and demand reactions
Organism: Picosynechococcus sp. PCC 7002
60 reactions.

Boundary reactions, extracellular space, leaves the system: CO2; Gly-Gln; Vitamin B12r; Gly-Tyr; Gly-Phe; ala-L-asp-L; Gly-Cys; Gly-Leu; ala-L-glu-L; Nitrate; L-Isoleucine; Hg2+; gly-glu-L; met-L-ala-L; L-Lactate; Maltose; Nitrite; Ala-His; Gly-Met; L-Leucine; Cys-Gly; Spermidine; H2S2O3; ala-L-Thr-L; 4-Hydroxy-benzylalcohol; L-Glutamine; Ala-Gln; L-Valine; Cd2+; Cbl; L-alanylglycine; Ala-Leu; gly-pro-L; BIOT; gly-asn-L; gly-asp-L; Putrescine; Pb; L-Arabinose; Citrate; Vitamin B12.

Boundary reactions, extracellular space, both ways: Co2+; Zn2+; Mg; Cl-; Mn2+; fe3; D-Glucose; NH3; Na+; Phosphate; Ca2+; K+; O2; H+; H2O; Cu2+; Sulfate.

Boundary reactions, cytosol, leaves the system: glycogen(n-1); Biomass.